Ascorbate and aldarate metabolism in Bacillus simplex ERR2221243
Subsystem of AGORA2 Bacillus simplex ERR2221243, a genome-scale metabolic model of Bacillus simplex ERR2221243, version 2.01. It holds 4 reactions and 4 genes.

1. galactarate dehydratase (GALCTD), EC 4.2.1.42
   D-Galactarate → 5-Dehydro-4-deoxy-D-glucarate + H2O  (cytosol)
   Genes: ERR2221243.contigs.RAST.CDS.3115

2. 5-Dehydro-4-deoxy-D-glucarate hydro-lyase (decarboxylating), irreversible (D4DGCDi)
   5-Dehydro-4-deoxy-D-glucarate + H+ → 2,5-Dioxopentanoate + CO2 + H2O  (cytosol)
   Genes: ERR2221243.contigs.RAST.CDS.3111

3. glucarate dehydratase (GLCRD), EC 4.2.1.40
   D-glucarate(2-) → 5-Dehydro-4-deoxy-D-glucarate + H2O  (cytosol)
   Genes: ERR2221243.contigs.RAST.CDS.3113 or ERR2221243.contigs.RAST.CDS.3109

4. D-glucarate hydro-lyase (GLCRHL), EC 4.2.1.40
   D-glucarate(2-) → 2-Dehydro-3-deoxy-D-glucarate + H2O  (cytosol)
   Genes: ERR2221243.contigs.RAST.CDS.3113 or ERR2221243.contigs.RAST.CDS.3109

Genes: ERR2221243.contigs.RAST.CDS.3111, ERR2221243.contigs.RAST.CDS.3115, ERR2221243.contigs.RAST.CDS.3113, ERR2221243.contigs.RAST.CDS.3109